Organism: Cohaesibacter ES.047, genome GCF_900215505.1 (Alphaproteobacteria); 11 of 18 orthologous groups of one pathway present.

- GlpA, Glycerol-3-phosphate dehydrogenase (COG0578; EC 1.1.5.3): CPH65_RS01590 (WP_096171842.1, 538 aa)
- GpsA, Glycerol-3-phosphate dehydrogenase (COG0240; EC 1.1.1.94): CPH65_RS03690 (WP_096172181.1, 341 aa), CPH65_RS07735 (WP_096176298.1, 368 aa)
- DAK1, Dihydroxyacetone kinase (COG2376; EC 2.7.1.29;EC 2.7.1.121): CPH65_RS07180 (WP_096172862.1, 587 aa), CPH65_RS09200 (WP_096173207.1, 330 aa), CPH65_RS09205 (WP_096173208.1, 212 aa), CPH65_RS09210 (WP_157747591.1, 216 aa), CPH65_RS09215 (WP_096173210.1, 694 aa), CPH65_RS09375 (WP_096173239.1, 588 aa), CPH65_RS12430 (WP_096173759.1, 333 aa), CPH65_RS12435 (WP_096173760.1, 215 aa)
- LldD, Isopentenyl-diphosphate delta-isomerase (COG1304; EC 5.3.3.2): CPH65_RS19425 (WP_096175383.1, 366 aa)
- Dxr, 1-deoxy-D-xylulose 5-phosphate reductoisomerase (COG0743; EC 1.1.1.267): CPH65_RS19975 (WP_096176525.1, 392 aa)
- IspA, Geranylgeranyl pyrophosphate synthase (COG0142; EC 2.5.1.10): CPH65_RS04775 (WP_244574542.1, 311 aa), CPH65_RS13575 (WP_244574402.1, 345 aa)
- IspD, 2-C-methyl-D-erythritol 4-phosphate cytidylyltransferase (COG1211; EC 2.7.7.60): CPH65_RS19630 (WP_244574461.1, 415 aa)
- IspE, 4-diphosphocytidyl-2-C-methyl-D-erythritol 2-phosphate synthase (COG1947; EC 2.7.1.148): CPH65_RS13565 (WP_096173941.1, 294 aa)
- IspF, 2-C-methyl-D-erythritol 2,4-cyclodiphosphate synthase (COG0245; EC 4.6.1.12): CPH65_RS19630 (WP_244574461.1, 415 aa)
- IspG, 4-hydroxy-3-methylbut-2-enyl diphosphate synthase IspG/GcpE (COG0821; EC 1.17.7.1;EC 1.17.7.3): CPH65_RS04770 (WP_096176243.1, 407 aa)
- IspH, 4-Hydroxy-3-methylbut-2-enyl diphosphate reductase IspH (COG0761; EC 1.17.7.4): CPH65_RS11365 (WP_096173571.1, 335 aa)
Not found in this genome: GldA (COG0371), PksG (COG3425), HMG1 (COG1257), ERG12 (COG1577), ERG8 (COG3890), MVD1 (COG3407), Idi (COG1443)

Pathway or system: Isoprenoid biosynthesis.
